Lipid metabolism > phytosterol biosynthesis > phytosterol C4-demethylation complex > 3-beta hydroxysteroid dehydrogenase component CSD
Capsicum annuum, MapMan bin assignment (PLAZA 5.0)

Identifier: 5.5.2.3
Parent bin: Lipid metabolism > phytosterol biosynthesis > phytosterol C4-demethylation complex

Genes assigned to this bin (4):
- CAN.G809.57
- CAN.G215.15
- CAN.G8.33
- CAN.G809.58
